A KEGG organism pathway
Organism: Mycobacterium shigaense (Prokaryotes > Bacteria > Actinomycetota > Mycobacterium)
Derived from the reference map by orthology, which does not show that the pathway is active here.

[Reactions]
- UDP-glucose <=> UDP-glucuronate. UDP-glucose + H2O + 2 NAD+ <=> UDP-glucuronate + 2 NADH + 2 H+ (R00286, EC 1.1.1.22). Catalysed by UDPglucose 6-dehydrogenase: ugd (MSG_04023), udgA (MSG_00536).
- D-Xylulose <=> D-Xylulose 5-phosphate. ATP + D-Xylulose <=> ADP + D-Xylulose 5-phosphate (R01639, EC 2.7.1.17). Catalysed by xylulokinase: MSG_00945, xylB (MSG_00950).
- D-Glucose 1-phosphate => UDP-glucose. UTP + D-Glucose 1-phosphate <=> Diphosphate + UDP-glucose (R00289, EC 2.7.7.9). Catalysed by UTP--glucose-1-phosphate uridylyltransferase: galU (MSG_04056).
- D-Ribulose 5-phosphate <=> D-Xylulose 5-phosphate (R01529, EC 5.1.3.1). Catalysed by ribulose-phosphate 3-epimerase: rpe (MSG_02087).
- D-Ribulose 1-phosphate <=> Glycerone phosphate + Glycolaldehyde (R12696, EC 4.1.2.17). Catalysed by L-fuculose-phosphate aldolase: fucA (MSG_00948).

This pathway is Pentose and glucuronate interconversions - Mycobacterium shigaense.
KEGG pathway mshg00040
Class: Metabolism > Carbohydrate metabolism
